L-arginine biosynthesis in Candidatus Mesenet longicola

Class: Amino-acid biosynthesis. Proteins placed by automatic annotation (unreviewed entries).

Sub-pathway: N(2)-acetyl-L-ornithine from L-glutamate
Step 1 of 4: amino-acid N-acetyltransferase (EC 2.3.1.1); glutamate N-acetyltransferase (EC 2.3.1.35). Genes: argJ (sL5_08180, A0A8J3MPE1)
  L-glutamate + acetyl-CoA = N-acetyl-L-glutamate + CoA + H(+) [RHEA:24292]
  N(2)-acetyl-L-ornithine + L-glutamate = N-acetyl-L-glutamate + L-ornithine [RHEA:15349]
Step 2 of 4: acetylglutamate kinase (EC 2.7.2.8). Genes: argB (sL5_06700, A0A8J3HUU6)
  N-acetyl-L-glutamate + ATP = N-acetyl-L-glutamyl 5-phosphate + ADP [RHEA:14629]
Step 3 of 4: N-acetyl-gamma-glutamyl-phosphate reductase (EC 1.2.1.38). Genes: argC (sL5_05700, A0A8J3MQI3)
  N-acetyl-L-glutamate 5-semialdehyde + phosphate + NADP(+) = N-acetyl-L-glutamyl 5-phosphate + NADPH + H(+) [RHEA:21588]

Sub-pathway: carbamoyl phosphate from bicarbonate
Step 1 of 1: carbamoyl-phosphate synthase (glutamine-hydrolyzing) (EC 6.3.5.5). Genes: carA (sL5_04550, A0A8J3MMS3)
  hydrogencarbonate + L-glutamine + 2 ATP + H2O = carbamoyl phosphate + L-glutamate + 2 ADP + phosphate + 2 H(+) [RHEA:18633]
  L-glutamine + H2O = L-glutamate + NH4(+) [RHEA:15889]
Step 1 of 1: carbamoyl-phosphate synthase (glutamine-hydrolyzing) (EC 6.3.5.5); carbamoyl-phosphate synthase (ammonia) (EC 6.3.4.16). Genes: carB (sL5_06750, A0A8J3MQL5)
  hydrogencarbonate + L-glutamine + 2 ATP + H2O = carbamoyl phosphate + L-glutamate + 2 ADP + phosphate + 2 H(+) [RHEA:18633]
  hydrogencarbonate + NH4(+) + 2 ATP = carbamoyl phosphate + 2 ADP + phosphate + 2 H(+) [RHEA:18029]

Sub-pathway: L-arginine from L-ornithine and carbamoyl phosphate
Step 2 of 3: argininosuccinate synthase (EC 6.3.4.5). Genes: argG (sL5_01930, A0A8J3HUK4)
  L-citrulline + L-aspartate + ATP = 2-(N(omega)-L-arginino)succinate + AMP + diphosphate + H(+) [RHEA:10932]
Step 3 of 3: argininosuccinate lyase (EC 4.3.2.1). Genes: argH (sL5_07330, A0A8J3HVL5)
  2-(N(omega)-L-arginino)succinate = fumarate + L-arginine [RHEA:24020]
